Nitrate reduction (assimilation) in Hoylesella shahii DSM 15611 = JCM 12083

Class: Nitrogen metabolism. Proteins placed by automatic annotation (unreviewed entries).

Member: nitrite reductase (cytochrome; ammonia-forming) (EC 1.7.2.2). Genes: nrfA (EJ73_00553, A0A318I7Y4)
  6 Fe(III)-[cytochrome c] + NH4(+) + 2 H2O = 6 Fe(II)-[cytochrome c] + nitrite + 8 H(+) [RHEA:13089]
